# Cytoskeleton organisation > microtubular network > microtubule dynamics > cortical microtubule organisation > Exocyst complex recruiting factor (VETH)

Organism: Zostera marina
Source: MapMan bin assignment (PLAZA 5.0)

Genes assigned to this bin (2):
- Zosma05g11660
- Zosma02g04940

Identifier: 20.1.5.4.1
Parent bin: Cytoskeleton organisation > microtubular network > microtubule dynamics > cortical microtubule organisation
